Organism: Streptomyces aurantiacus. Proteins placed by automatic annotation (unreviewed entries).

Sub-pathway: L-kynurenine from L-tryptophan
Step 1 of 2: tryptophan 2,3-dioxygenase (EC 1.13.11.11). Genes: kynA (GCM10017557_44920, A0A7G1P1J0)
  L-tryptophan + O2 = N-formyl-L-kynurenine [RHEA:24536]

Pathway: L-tryptophan degradation via kynurenine pathway (amino-acid degradation) in Streptomyces aurantiacus.
